EMBL GEMs Gilliamella apicola wkB1: Tyrosine, Tryptophan, and Phenylalanine Metabolism
Organism: Gilliamella apicola wkB1
20 reactions and 24 genes.
The model file names no subsystems; reactions are grouped by the subsystem or pathway that their identifiers have in BiGG, VMH, KEGG or MetaCyc, so a group may be only a fragment of its pathway.

1. 3-deoxy-D-arabino-heptulosonate 7-phosphate synthetase, EC 2.5.1.54
   D-Erythrose 4-phosphate + H2O + Phosphoenolpyruvate => 2-Dehydro-3-deoxy-D-arabino-heptonate 7-phosphate + Phosphate  (cytosol)
   Genes: GAPWK_RS01245

2. 3-dehydroquinate synthase, EC 4.2.3.4
   2-Dehydro-3-deoxy-D-arabino-heptonate 7-phosphate => 3-Dehydroquinate + Phosphate  (cytosol)
   Genes: aroB

3. 3-dehydroquinate dehydratase, irreversible, EC 4.2.1.10
   3-Dehydroquinate => 3-Dehydroshikimate + H2O  (cytosol)
   Genes: aroD

4. Shikimate dehydrogenase, EC 1.1.1.282
   3-Dehydroshikimate + H+ + NADPH <=> NADP+ + Shikimate  (cytosol)
   Genes: aroE or GAPWK_RS06230 or GAPWK_RS12645 or WP_080692525.1

5. Shikimate kinase, EC 2.7.1.71
   ATP + Shikimate => ADP + H+ + Shikimate 5-phosphate  (cytosol)
   Genes: aroL or aroK

6. 3-phosphoshikimate 1-carboxyvinyltransferase, EC 2.5.1.19
   Phosphoenolpyruvate + Shikimate 5-phosphate <=> 5-O-(1-Carboxyvinyl)-3-phosphoshikimate + Phosphate  (cytosol)
   Genes: aroA

7. Chorismate synthase, EC 4.2.3.5
   5-O-(1-Carboxyvinyl)-3-phosphoshikimate => Chorismate + Phosphate  (cytosol)
   Genes: aroC

8. Anthranilate synthase, EC 4.1.3.27
   Chorismate + L-Glutamine => Anthranilate + L-Glutamate + H+ + Pyruvate  (cytosol)
   Genes: trpD and GAPWK_RS09800

9. Anthranilate phosphoribosyltransferase, EC 2.4.2.18
   Anthranilate + 5-Phospho-alpha-D-ribose 1-diphosphate => Diphosphate + N-(5-Phospho-D-ribosyl)anthranilate  (cytosol)
   Genes: trpD

10. Phosphoribosylanthranilate isomerase (irreversible), EC 5.3.1.24
   N-(5-Phospho-D-ribosyl)anthranilate => 1-(2-Carboxyphenylamino)-1-deoxy-D-ribulose 5-phosphate  (cytosol)
   Genes: trpCF

11. Indole-3-glycerol-phosphate synthase, EC 4.1.1.48
   1-(2-Carboxyphenylamino)-1-deoxy-D-ribulose 5-phosphate + H+ => C'-(3-Indolyl)-glycerol 3-phosphate + CO2 + H2O  (cytosol)
   Genes: trpCF

12. Tryptophan synthase (indoleglycerol phosphate), EC 4.2.1.20
   C'-(3-Indolyl)-glycerol 3-phosphate + L-Serine => Glyceraldehyde 3-phosphate + H2O + L-Tryptophan  (cytosol)
   Genes: trpA and trpB

13. Tryptophan synthase (indoleglycerol phosphate), EC 4.2.1.20
   C'-(3-Indolyl)-glycerol 3-phosphate => Glyceraldehyde 3-phosphate + Indole  (cytosol)
   Genes: trpA and trpB

14. Tryptophan synthase (indole), EC 4.2.1.20
   Indole + L-Serine => H2O + L-Tryptophan  (cytosol)
   Genes: trpA and trpB

15. Phenylalanine transaminase, EC 2.6.1.9
   2-Oxoglutarate + L-Phenylalanine <=> L-Glutamate + Phenylpyruvate  (cytosol)
   Genes: GAPWK_RS08890 or GAPWK_RS08925 or GAPWK_RS09040 or GAPWK_RS09610 or GAPWK_RS12390 or GAPWK_RS12515

16. Tyrosine transaminase, EC 2.6.1.1, 2.6.1.5, 2.6.1.57
   2-Oxoglutarate + L-Tyrosine <=> 3-(4-Hydroxyphenyl)pyruvate + L-Glutamate  (cytosol)
   Genes: GAPWK_RS08890 or GAPWK_RS08925 or GAPWK_RS09040 or GAPWK_RS12390 or GAPWK_RS12515

17. Chorismate mutase, EC 5.4.99.5
   Chorismate => Prephenate  (cytosol)
   Genes: tyrA or pheA

18. Prephenate dehydrogenase, EC 1.3.1.12
   NAD+ + Prephenate => 3-(4-Hydroxyphenyl)pyruvate + CO2 + NADH  (cytosol)
   Genes: tyrA

19. Prephenate dehydratase, EC 4.2.1.91
   H+ + Prephenate => CO2 + H2O + Phenylpyruvate  (cytosol)
   Genes: pheA

20. Quinate dehydrogenase, EC 1.1.1.282
   NAD+ + Quinate <=> 3-Dehydroquinate + 2 H+ + NADH  (cytosol)
   Genes: GAPWK_RS06230

Genes: trpD, GAPWK_RS09800, tyrA, pheA, aroC, GAPWK_RS01245, aroB, aroD, trpCF, GAPWK_RS08890, GAPWK_RS08925, GAPWK_RS09040, GAPWK_RS09610, GAPWK_RS12390, GAPWK_RS12515, aroA, GAPWK_RS06230, aroE, GAPWK_RS12645, WP_080692525.1, aroL, aroK, trpA, trpB